L-valine biosynthesis in Corynebacterium heidelbergense

Class: Amino-acid biosynthesis. Proteins placed by automatic annotation (unreviewed entries).

Sub-pathway: L-valine from pyruvate
Step 1 of 4: acetolactate synthase (EC 2.2.1.6). Genes: DLJ54_06680 (A0A364V557), DLJ54_03815 (A0A364V6U2), DLJ54_00240 (A0A364V8Z4), DLJ54_06675 (A0A364VAH6)
  2 pyruvate + H(+) = (2S)-2-acetolactate + CO2 [RHEA:25249]
Step 2 of 4: ketol-acid reductoisomerase (NADP(+)) (EC 1.1.1.86); ketol-acid reductoisomerase [NAD(P)(+)] (EC 1.1.1.383). Genes: ilvC (DLJ54_06670, A0A364V570)
  (2R)-2,3-dihydroxy-3-methylbutanoate + NADP(+) = (2S)-2-acetolactate + NADPH + H(+) [RHEA:22068]
  (2R,3R)-2,3-dihydroxy-3-methylpentanoate + NADP(+) = (S)-2-ethyl-2-hydroxy-3-oxobutanoate + NADPH + H(+) [RHEA:13493]
Step 3 of 4: dihydroxy-acid dehydratase (EC 4.2.1.9). Genes: ilvD (DLJ54_09795, A0A364V3G2)
  (2R)-2,3-dihydroxy-3-methylbutanoate = 3-methyl-2-oxobutanoate + H2O [RHEA:24809]
  (2R,3R)-2,3-dihydroxy-3-methylpentanoate = (S)-3-methyl-2-oxopentanoate + H2O [RHEA:27694]
Step 4 of 4: branched-chain-amino-acid transaminase (EC 2.6.1.42). Genes: DLJ54_01945 (A0A364V7V8)
  L-valine + 2-oxoglutarate = 3-methyl-2-oxobutanoate + L-glutamate [RHEA:24813]
  L-isoleucine + 2-oxoglutarate = (S)-3-methyl-2-oxopentanoate + L-glutamate [RHEA:24801]
  L-leucine + 2-oxoglutarate = 4-methyl-2-oxopentanoate + L-glutamate [RHEA:18321]
